Glutamine biosynthesis in Cystobacter fuscus DSM 52655

Genome GCF_002305875.1 (Myxococcota); 6 of 6 orthologous groups present.

- GdhA, Glutamate dehydrogenase (COG0334; EC 1.4.1.2;EC 1.4.1.4): CYFUS_RS18770 (WP_095986467.1, 516 aa), CYFUS_RS41270 (WP_095990198.1, 409 aa)
  L-glutamate + NAD(+) + H2O = 2-oxoglutarate + NH4(+) + NADH + H(+); L-glutamate + NADP(+) + H2O = 2-oxoglutarate + NH4(+) + NADPH + H(+)
- GlnA, Glutamine synthetase (COG0174; EC 6.3.1.2): CYFUS_RS39730 (WP_198316301.1, 487 aa), CYFUS_RS47115 (WP_095991190.1, 78 aa), CYFUS_RS48930 (WP_095991499.1, 338 aa)
  L-glutamate + NH4(+) + ATP = L-glutamine + ADP + phosphate + H(+)
- GltB1, Glutamate synthase domain 1 (COG0067; EC 1.4.1.13): CYFUS_RS44100 (WP_095990682.1, 1517 aa)
  2 L-glutamate + NADP(+) = L-glutamine + 2-oxoglutarate + NADPH + H(+)
- GltB2, Glutamate synthase domain 2 (COG0069; EC 1.4.1.13): CYFUS_RS44100 (WP_095990682.1, 1517 aa)
  2 L-glutamate + NADP(+) = L-glutamine + 2-oxoglutarate + NADPH + H(+)
- GltB3, Glutamate synthase domain 3 (COG0070; EC 1.4.1.13): CYFUS_RS44100 (WP_095990682.1, 1517 aa)
  2 L-glutamate + NADP(+) = L-glutamine + 2-oxoglutarate + NADPH + H(+)
- GltD, NADPH-dependent glutamate synthase small chain (COG0493; EC 1.4.1.13): CYFUS_RS36040 (WP_095989334.1, 1262 aa), CYFUS_RS44095 (WP_095990681.1, 487 aa)
  2 L-glutamate + NADP(+) = L-glutamine + 2-oxoglutarate + NADPH + H(+)
